Organism: Jannaschia helgolandensis. Proteins placed by automatic annotation (unreviewed entries).

Sub-pathway: UDP from UMP (UMPK route)
Step 1 of 1: UMP kinase (EC 2.7.4.22). Genes: pyrH (SAMN04488526_3224, A0A1H7S162)
  UMP + ATP = UDP + ADP [RHEA:24400]

Sub-pathway: CTP from UDP
Step 2 of 2: CTP synthase (glutamine hydrolyzing) (EC 6.3.4.2). Genes: pyrG (SAMN04488526_3354, A0A1H7SI56)
  UTP + L-glutamine + ATP + H2O = CTP + L-glutamate + ADP + phosphate + 2 H(+) [RHEA:26426]
  L-glutamine + H2O = L-glutamate + NH4(+) [RHEA:15889]
  UTP + NH4(+) + ATP = CTP + ADP + phosphate + 2 H(+) [RHEA:16597]

Pathway: CTP biosynthesis via de novo pathway (pyrimidine metabolism) in Jannaschia helgolandensis.
